Lysine metabolism in Bordetella hinzii F582
Subsystem of AGORA2 Bordetella hinzii F582, a genome-scale metabolic model of Bordetella hinzii F582, version 2.01. It holds 7 reactions and 6 genes.

1. 2-Aminoadipate Transaminase, Irreversible (AATAi), EC 2.6.1.39
   L-2-aminoadipate(1-) + 2-Oxoglutarate <=> 2-oxoadipate(2-) + L-glutamate  (cytosol)
   Genes: Bordetella_hinzii_F582__.RAST.CDS.123

2. L-2-Amino-6-oxopimelate conversion to 2,3,4,5-Tetrahydrodipicolinate (spontaneous) (L2A6ODs)
   L-2-Amino-6-oxopimelate => H2O + H+ + 2,3,4,5-Tetrahydrodipicolinate  (cytosol)

3. tetrahydrodipicolinate succinylase (THDPS), EC 2.3.1.117
   H2O + Succinyl-CoA + 2,3,4,5-Tetrahydrodipicolinate => CoA + N-Succinyl-2-L-amino-6-oxoheptanedioate  (cytosol)
   Genes: Bordetella_hinzii_F582__.RAST.CDS.1895

4. succinyl-diaminopimelate desuccinylase (SDPDS), EC 3.5.1.18
   H2O + N-Succinyl-LL-2,6-diaminoheptanedioate => LL-2,6-Diaminoheptanedioate + Succinate  (cytosol)
   Genes: Bordetella_hinzii_F582__.RAST.CDS.1894

5. diaminopimelate epimerase (DAPE), EC 5.1.1.7
   LL-2,6-Diaminoheptanedioate <=> meso-2,6-Diaminoheptanedioate  (cytosol)
   Genes: Bordetella_hinzii_F582__.RAST.CDS.175

6. diaminopimelate decarboxylase (DAPDC), EC 4.1.1.20
   meso-2,6-Diaminoheptanedioate + H+ => CO2 + L-lysine  (cytosol)
   Genes: Bordetella_hinzii_F582__.RAST.CDS.73

7. lysine decarboxylase (LYSDC), EC 4.1.1.18
   H+ + L-lysine => 1,5-Diaminopentane + CO2  (cytosol)
   Genes: Bordetella_hinzii_F582__.RAST.CDS.683